Organism: Mus musculus (translated from human by orthology)

Regulation collected from pathway and interaction resources:
Epo (Erythropoietin) activates [this gene product] [BioGRID, CellCall, CellChatDB, CellPhoneDB, CellTalkDB, Cui2007, DIP, DLRP, Fantom5, Guide2Pharma, HINT, HPMR, HPRD, ICELLNET, InnateDB, IntAct, KEGG, KEGG-MEDICUS, Kirouac2010, Lit-BM-17, Ramilowski2015, SIGNOR, SPIKE, STRING, SignaLink3, UniProt, Wang, connectomeDB2020, iTALK, scConnect; PMID 10318834, 16982323, 9442088, 9808045, 15358619, 17327410, 8662939, 9030560, 9774108, 29997244, 2163696, 9974393, 21889455, 18586265, 17145710, 23331499]
Jak2 (Tyrosine-protein kinase JAK2) activates [this gene product] [BEL-Large-Corpus, BioGRID, Cellinker, Cui2007, HINT, HPRD, HPRD-phos, PhosphoNetworks, PhosphoPoint, PhosphoSite, SIGNOR, SPIKE, Wang, iPTMnet, phosphoELM; PMID 8343951, 9030561, 11779507, 30044226, 12441334, 10579919, 10660611, 11443118, 12027890, 7559499, 9573010, 15212693, 12524467, 18672044]
Cish (Cytokine-inducible SH2-containing protein) acts on [this gene product] [BioGRID, Cellinker, HINT, HPRD, InnateDB, Lit-BM-17, SPIKE, Wang; PMID 7796808, 28038963, 11781573, 15644415, 16961462, 9774439, 17145710]
Pik3r1 (Phosphatidylinositol 3-kinase regulatory subunit alpha) acts on [this gene product] [Cellinker, HINT, HPRD, Lit-BM-17, SPIKE; PMID 24113870, 15644415, 7559499, 9162069, 16713569]
Socs2 (Suppressor of cytokine signaling 2) inhibits [this gene product] [Cellinker, HINT, HPRD, Lit-BM-17, SPIKE, Wang; PMID 31182716, 11781573, 15644415, 16961462, 17145710]
Kit (Mast/stem cell growth factor receptor Kit) acts on [this gene product] [CancerCellMap, Cellinker, HPRD, NetPath, PhosphoPoint, SPIKE, Wang; PMID 7545788, 17554063, 11124255, 16713569]
Ptpn6 (Tyrosine-protein phosphatase non-receptor type 6) inhibits [this gene product] [Cui2007, DOMINO, HINT, HPRD, IntAct, SPIKE, Wang; PMID 7228577, 7528577, 7889566, 7528537]
Lyn (Tyrosine-protein kinase Lyn) activates [this gene product] [Cellinker, HPRD, PhosphoNetworks, PhosphoPoint, PhosphoSite, Wang, iPTMnet, phosphoELM; PMID 9573010, 10579919, 12441334]
Stat5a (Signal transducer and activator of transcription 5A) activates [this gene product] [HINT, HPRD, Lit-BM-17, Wang; PMID 10374881, 15644415, 8977232]
Nptn (Neuroplastin) acts on [this gene product] [Cellinker; PMID 1451111, 8507186]
Socs3 (Suppressor of cytokine signaling 3) inhibits [this gene product] [BioGRID, HINT, HPRD, Wang; PMID 12027890, 10882725]
Btk (Tyrosine-protein kinase BTK) acts on [this gene product] [Cellinker; PMID 15007095]
Cbl (E3 ubiquitin-protein ligase CBL) inhibits [this gene product] [HPRD, Wang; PMID 11443118]
Crkl (Crk-like protein) acts on [this gene product] [Cellinker, HPRD; PMID 11443118]
Erbb2 (Receptor tyrosine-protein kinase erbB-2) acts on [this gene product] [Cellinker; PMID 27321103]
Gh1 (Somatotropin) activates [this gene product] [CellCall, Cellinker, KEGG-MEDICUS; PMID 11751584]
Ghr acts on [this gene product] [Cellinker; PMID 11751584]
Ifngr2 acts on [this gene product] [Cellinker; PMID 9030561]
Il6st (Interleukin-6 receptor subunit beta) acts on [this gene product] [Cellinker; PMID 19002875]
Kdr (Vascular endothelial growth factor receptor 2) acts on [this gene product] [Cellinker; PMID 24630601]
Kitlg (Kit ligand) acts on [this gene product] [CellTalkDB, Cellinker, EMBRACE, Fantom5, HPRD, Ramilowski2015, STRING, Wang, iTALK; PMID 11124255]
Klk1 (Kallikrein-1) acts on [this gene product] [CellTalkDB, Fantom5, HPRD, Ramilowski2015, iTALK; PMID 10374881]
Klk1b1 (Kallikrein 1-related peptidase b1) acts on [this gene product] [CellTalkDB, Fantom5, HPRD, Ramilowski2015, iTALK; PMID 10374881]
Klk1b11 (Kallikrein 1-related peptidase b11) acts on [this gene product] [CellTalkDB, Fantom5, HPRD, Ramilowski2015, iTALK; PMID 10374881]
Klk1b16 (Kallikrein 1-related peptidase b16) acts on [this gene product] [CellTalkDB, Fantom5, HPRD, Ramilowski2015, iTALK; PMID 10374881]
Klk1b21 (Kallikrein 1-related peptidase b21) acts on [this gene product] [CellTalkDB, Fantom5, HPRD, Ramilowski2015, iTALK; PMID 10374881]
Klk1b22 (Kallikrein 1-related peptidase b22) acts on [this gene product] [CellTalkDB, Fantom5, HPRD, Ramilowski2015, iTALK; PMID 10374881]
Klk1b24 (Kallikrein 1-related peptidase b24) acts on [this gene product] [CellTalkDB, Fantom5, HPRD, Ramilowski2015, iTALK; PMID 10374881]
Klk1b26 (Kallikrein 1-related peptidase b26) acts on [this gene product] [CellTalkDB, Fantom5, HPRD, Ramilowski2015, iTALK; PMID 10374881]
Klk1b27 (Kallikrein 1-related peptidase b27) acts on [this gene product] [CellTalkDB, Fantom5, HPRD, Ramilowski2015, iTALK; PMID 10374881]
Klk1b3 (Kallikrein 1-related peptidase b3) acts on [this gene product] [CellTalkDB, Fantom5, HPRD, Ramilowski2015, iTALK; PMID 10374881]
Klk1b4 (Kallikrein 1-related peptidase-like b4) acts on [this gene product] [CellTalkDB, Fantom5, HPRD, Ramilowski2015, iTALK; PMID 10374881]
Klk1b5 (Kallikrein 1-related peptidase b5) acts on [this gene product] [CellTalkDB, Fantom5, HPRD, Ramilowski2015, iTALK; PMID 10374881]
Klk1b8 (Kallikrein 1-related peptidase b8) acts on [this gene product] [CellTalkDB, Fantom5, HPRD, Ramilowski2015, iTALK; PMID 10374881]
Klk1b9 (Kallikrein 1-related peptidase b9) acts on [this gene product] [CellTalkDB, Fantom5, HPRD, Ramilowski2015, iTALK; PMID 10374881]
Mapk1 (Mitogen-activated protein kinase 1) acts on [this gene product] [HPRD, PhosphoPoint; PMID 12538595]
Mapk3 (Mitogen-activated protein kinase 3) acts on [this gene product] [HPRD, PhosphoPoint; PMID 12538595]
Ptpn1 (Tyrosine-protein phosphatase non-receptor type 1) inhibits [this gene product] [DEPOD, IntAct, SIGNOR, SPIKE; PMID 14527337]
Syk (Tyrosine-protein kinase SYK) acts on [this gene product] [Cellinker, HPRD, PhosphoPoint, Wang; PMID 9852052]
Signalling regulators without a cited paper, each inhibits [this gene product]: Cblb, Cblc, Sh2b3, Socs1, Socs4, Socs5 [Wang]
Signalling regulators without a cited paper, each activates [this gene product]: Crebbp, Inhba, Stat1 [Wang]; Csf3, Lep, Thpo [KEGG-MEDICUS]
Gata1 (Erythroid transcription factor) induces transcription of [this gene product] [ExTRI, GEREDB, NTNU.Curated, TFactS, TRRUST, DoRothEA confidence D; PMID 1312671, 1560536, 16274927, 16471262, 1650452, 17196618, 18469073, 23577103, 7659529, 8513868, 8585944]
Sp1 activates (majority of sources) or inhibits [this gene product] [ExTRI, JASPAR, TFactS, TRRD, TRRUST, DoRothEA confidence A; PMID 21029371, 23577103, 7659529, 8521844]
Ar (Androgen receptor) regulates transcription of [this gene product] [HTRIdb; PMID 20610535]
Ets1 (Protein C-ets-1) represses transcription of [this gene product] [ExTRI, NTNU.Curated, PAZAR, DoRothEA confidence D; PMID 16294212]
Etv6 (Transcription factor ETV6) induces transcription of [this gene product] [ExTRI, NTNU.Curated; PMID 21900195]
Gata3 (Trans-acting T-cell-specific transcription factor GATA-3) induces transcription of [this gene product] [PAZAR, TRRUST, DoRothEA confidence A; PMID 23577103]
Myc (Myc proto-oncogene protein) regulates transcription of [this gene product] [HTRIdb; PMID 18414489]
Tal1 (T-cell acute lymphocytic leukemia protein 1 homolog) induces transcription of [this gene product] [ARACNe-GTEx, ExTRI, TRRUST, DoRothEA confidence D; PMID 22982397]
Wt1 induces transcription of [this gene product] [ExTRI, GEREDB, NTNU.Curated; PMID 18424770]
Phosphorylation at Tyr367 by Jak2 [HPRD, KEA, PhosphoNetworks, PhosphoSite, SIGNOR, phosphoELM; PMID 12441334, 10579919]; Lyn [HPRD, KEA, PhosphoNetworks, PhosphoSite, phosphoELM; PMID 10579919, 12441334]
Phosphorylation at Tyr425 by Jak2 [HPRD, KEA, PhosphoSite, SIGNOR, phosphoELM; PMID 12441334, 10579919, 10660611, 12027890]
Phosphorylation at Tyr453 by Jak2 [BEL-Large-Corpus, HPRD, KEA, PhosphoSite, SIGNOR, phosphoELM; PMID 12441334, 10579919, 12027890, 15212693]
Phosphorylation at Tyr455 by Jak2 [HPRD, KEA, PhosphoNetworks, PhosphoSite, SIGNOR, phosphoELM; PMID 12441334, 10579919, 11443118, 12027890]
Phosphorylation at Tyr467 by Jak2 [HPRD, KEA, PhosphoSite, SIGNOR; PMID 12441334]
Phosphorylation at Tyr484 by Jak2 [HPRD, KEA, PhosphoSite, SIGNOR; PMID 12441334]
Phosphorylation at Tyr488 by Jak2 [HPRD, KEA, PhosphoSite, SIGNOR, phosphoELM; PMID 12441334, 10579919, 9573010]; Lyn [PhosphoNetworks, PhosphoSite]
Phosphorylation at Tyr503 by Jak2 [HPRD, KEA, PhosphoSite, SIGNOR, phosphoELM; PMID 12441334, 10579919, 7559499, 9573010]; Lyn [PhosphoSite]
Binding partners, no direction known: Atxn2l [HPRD, SPIKE; PMID 11784712, 16713569]; [this gene product] [HINT, HPRD; PMID 16116438, 17620453, 25728669, 30044226, 31123111, 8662530, 9774108, 9808045, 9974392]; Grap [HPRD, InnateDB, SPIKE; PMID 8647802, 16713569]; Plcg2 [HPRD, SPIKE, Wang; PMID 15644415, 15953601, 17145710]; Stat5b [HINT, HPRD, Wang; PMID 15644415, 8977232]; Vav1 [HPRD, SPIKE; PMID 9162069, 16713569]

Target: Epor
Identifier: P14753
Protein name: Erythropoietin receptor